Organism: Grimontia hollisae CIP 101886. Proteins placed by automatic annotation (unreviewed entries).

Member: apolipoprotein N-acyltransferase (EC 2.3.1.269). Genes: lnt (VHA_001704, D0I7I0)
  N-terminal S-1,2-diacyl-sn-glyceryl-L-cysteinyl-[lipoprotein] + a glycerophospholipid = N-acyl-S-1,2-diacyl-sn-glyceryl-L-cysteinyl-[lipoprotein] + a 2-acyl-sn-glycero-3-phospholipid + H(+) [RHEA:48228]

Pathway: lipoprotein biosynthesis (N-acyl transfer) (protein modification) in Grimontia hollisae CIP 101886.
